Clusters of the STRING functional association network
Organism: Puccinia coronata

Transcription factor TFIID complex: PCANC_24731 (Uncharacterized protein); PCANC_19473 (PHD domain-containing protein); PCANC_02655 (Uncharacterized protein); PCANC_22599 (Uncharacterized protein); PCANC_05500 (TAFII28 domain-containing protein); PCANC_09447 (TAF domain-containing protein); PCANC_07767 (TFIID_20kDa domain-containing protein); PCANC_05188 (TAFII55_N domain-containing protein); PCANC_02519 (Uncharacterized protein); PCANC_01690 (Uncharacterized protein)
Transcription factor TFIID complex: PCANC_24731 (Uncharacterized protein); PCANC_19473 (PHD domain-containing protein); PCANC_02655 (Uncharacterized protein); PCANC_05500 (TAFII28 domain-containing protein); PCANC_09447 (TAF domain-containing protein)
7-methylguanosine mRNA capping, and RNA polymerase II, core complex: PCANC_24210 (mRNA cap guanine-N7 methyltransferase); PCANC_12133 (mRNA-capping enzyme subunit alpha); PCANC_01240 (mRNA_triPase domain-containing protein); PCANC_05046 (mRNA_triPase domain-containing protein); PCANC_23363 (Uncharacterized protein); PCANC_19922 (Uncharacterized protein); PCANC_22016 (Uncharacterized protein); PCANC_12762 (mRNA cap guanine-N7 methyltransferase)
RNA Polymerase III Transcription, and RNA polymerase I complex: PCANC_01038 (Uncharacterized protein); PCANC_21430 (Uncharacterized protein); PCANC_23691 (Uncharacterized protein); PCANC_24171 (RNA_pol_Rpb1_1 domain-containing protein); PCANC_19743 (DNA-directed RNA polymerase subunit beta); PCANC_20021 (HTH myb-type domain-containing protein); PCANC_20726 (Uncharacterized protein); PCANC_22680 (Uncharacterized protein); PCANC_24198 (Uncharacterized protein); PCANC_09761 (DNA-directed RNA polymerase subunit beta); PCANC_07820 (RNA polymerase III subunit C3); PCANC_15536 (Uncharacterized protein); PCANC_18095 (TFIIB-type domain-containing protein); PCANC_15143 (DNA-directed RNA polymerase subunit); PCANC_14341 (Uncharacterized protein); PCANC_08300 (Uncharacterized protein); PCANC_08330 (Uncharacterized protein); PCANC_01853 (BTB domain-containing protein); PCANC_12748 (Uncharacterized protein); PCANC_27885 (Uncharacterized protein); PCANC_25470 (Uncharacterized protein); PCANC_24471 (RPA43_OB domain-containing protein); PCANC_18403 (RNA_pol_Rpb1_1 domain-containing protein); PCANC_18400 (DNA-directed RNA polymerase subunit); PCANC_20455 (Uncharacterized protein); PCANC_26010 (Uncharacterized protein); PCANC_19416 (Uncharacterized protein); PCANC_20690 (RNA_pol_L_2 domain-containing protein); PCANC_16227 (Uncharacterized protein); PCANC_18718 (Uncharacterized protein); PCANC_22866 (RPOLD domain-containing protein); PCANC_18298 (HTH myb-type domain-containing protein); PCANC_19254 (RPOLD domain-containing protein); PCANC_20342 (Uncharacterized protein); PCANC_18058 (RNA_pol_Rpb2_6 domain-containing protein); PCANC_14908 (Uncharacterized protein); PCANC_16341 (DNA-directed RNA polymerase subunit beta); PCANC_13129 (Uncharacterized protein); PCANC_09223 (Uncharacterized protein); PCANC_09987 (DNA-directed RNA polymerases I, II, and III subunit RPABC3); PCANC_04988 (Uncharacterized protein); PCANC_09715 (TFIIB-type domain-containing protein); PCANC_11126 (Uncharacterized protein); PCANC_06742 (Uncharacterized protein); PCANC_21343 (Uncharacterized protein); PCANC_07104 (Uncharacterized protein); PCANC_08187 (TFIIS-type domain-containing protein); PCANC_05569 (DNA-directed RNA polymerase subunit); PCANC_07599 (Uncharacterized protein); PCANC_06946 (Uncharacterized protein); PCANC_08139 (Uncharacterized protein); PCANC_08439 (RNA_pol_Rpb2_6 domain-containing protein); PCANC_06090 (Uncharacterized protein); PCANC_03748 (TFIIIC_sub6 domain-containing protein); PCANC_05261 (Uncharacterized protein); PCANC_02991 (Uncharacterized protein); PCANC_00870 (Uncharacterized protein); PCANC_00284 (Uncharacterized protein)
RNA Polymerase III Transcription, and RNA polymerase I complex: PCANC_01038 (Uncharacterized protein); PCANC_21430 (Uncharacterized protein); PCANC_23691 (Uncharacterized protein); PCANC_24171 (RNA_pol_Rpb1_1 domain-containing protein); PCANC_19743 (DNA-directed RNA polymerase subunit beta); PCANC_20021 (HTH myb-type domain-containing protein); PCANC_22680 (Uncharacterized protein); PCANC_24198 (Uncharacterized protein); PCANC_09761 (DNA-directed RNA polymerase subunit beta); PCANC_07820 (RNA polymerase III subunit C3); PCANC_15536 (Uncharacterized protein); PCANC_18095 (TFIIB-type domain-containing protein); PCANC_15143 (DNA-directed RNA polymerase subunit); PCANC_14341 (Uncharacterized protein); PCANC_01853 (BTB domain-containing protein); PCANC_12748 (Uncharacterized protein); PCANC_27885 (Uncharacterized protein); PCANC_25470 (Uncharacterized protein); PCANC_24471 (RPA43_OB domain-containing protein); PCANC_18403 (RNA_pol_Rpb1_1 domain-containing protein); PCANC_18400 (DNA-directed RNA polymerase subunit); PCANC_20455 (Uncharacterized protein); PCANC_26010 (Uncharacterized protein); PCANC_19416 (Uncharacterized protein); PCANC_20690 (RNA_pol_L_2 domain-containing protein); PCANC_16227 (Uncharacterized protein); PCANC_18718 (Uncharacterized protein); PCANC_22866 (RPOLD domain-containing protein); PCANC_18298 (HTH myb-type domain-containing protein); PCANC_19254 (RPOLD domain-containing protein); PCANC_20342 (Uncharacterized protein); PCANC_18058 (RNA_pol_Rpb2_6 domain-containing protein); PCANC_14908 (Uncharacterized protein); PCANC_16341 (DNA-directed RNA polymerase subunit beta); PCANC_13129 (Uncharacterized protein); PCANC_09223 (Uncharacterized protein); PCANC_09987 (DNA-directed RNA polymerases I, II, and III subunit RPABC3); PCANC_04988 (Uncharacterized protein); PCANC_09715 (TFIIB-type domain-containing protein); PCANC_06742 (Uncharacterized protein); PCANC_07104 (Uncharacterized protein); PCANC_08187 (TFIIS-type domain-containing protein); PCANC_05569 (DNA-directed RNA polymerase subunit); PCANC_07599 (Uncharacterized protein); PCANC_08139 (Uncharacterized protein); PCANC_08439 (RNA_pol_Rpb2_6 domain-containing protein); PCANC_06090 (Uncharacterized protein); PCANC_02991 (Uncharacterized protein); PCANC_00870 (Uncharacterized protein); PCANC_00284 (Uncharacterized protein)
RNA polymerase III complex, and RNA Polymerase I Transcription Initiation: PCANC_01038 (Uncharacterized protein); PCANC_21430 (Uncharacterized protein); PCANC_24171 (RNA_pol_Rpb1_1 domain-containing protein); PCANC_19743 (DNA-directed RNA polymerase subunit beta); PCANC_20021 (HTH myb-type domain-containing protein); PCANC_22680 (Uncharacterized protein); PCANC_24198 (Uncharacterized protein); PCANC_09761 (DNA-directed RNA polymerase subunit beta); PCANC_07820 (RNA polymerase III subunit C3); PCANC_15536 (Uncharacterized protein); PCANC_18095 (TFIIB-type domain-containing protein); PCANC_15143 (DNA-directed RNA polymerase subunit); PCANC_01853 (BTB domain-containing protein); PCANC_12748 (Uncharacterized protein); PCANC_27885 (Uncharacterized protein); PCANC_25470 (Uncharacterized protein); PCANC_24471 (RPA43_OB domain-containing protein); PCANC_18403 (RNA_pol_Rpb1_1 domain-containing protein); PCANC_18400 (DNA-directed RNA polymerase subunit); PCANC_20455 (Uncharacterized protein); PCANC_26010 (Uncharacterized protein); PCANC_19416 (Uncharacterized protein); PCANC_20690 (RNA_pol_L_2 domain-containing protein); PCANC_16227 (Uncharacterized protein); PCANC_18718 (Uncharacterized protein); PCANC_22866 (RPOLD domain-containing protein); PCANC_18298 (HTH myb-type domain-containing protein); PCANC_19254 (RPOLD domain-containing protein); PCANC_20342 (Uncharacterized protein); PCANC_18058 (RNA_pol_Rpb2_6 domain-containing protein); PCANC_14908 (Uncharacterized protein); PCANC_16341 (DNA-directed RNA polymerase subunit beta); PCANC_13129 (Uncharacterized protein); PCANC_09987 (DNA-directed RNA polymerases I, II, and III subunit RPABC3); PCANC_04988 (Uncharacterized protein); PCANC_09715 (TFIIB-type domain-containing protein); PCANC_06742 (Uncharacterized protein); PCANC_07104 (Uncharacterized protein); PCANC_08187 (TFIIS-type domain-containing protein); PCANC_05569 (DNA-directed RNA polymerase subunit); PCANC_08139 (Uncharacterized protein); PCANC_08439 (RNA_pol_Rpb2_6 domain-containing protein); PCANC_06090 (Uncharacterized protein); PCANC_00870 (Uncharacterized protein); PCANC_00284 (Uncharacterized protein)
RNA Polymerase III Transcription Initiation From Type 2 Promoter: PCANC_01038 (Uncharacterized protein); PCANC_24171 (RNA_pol_Rpb1_1 domain-containing protein); PCANC_19743 (DNA-directed RNA polymerase subunit beta); PCANC_20021 (HTH myb-type domain-containing protein); PCANC_22680 (Uncharacterized protein); PCANC_24198 (Uncharacterized protein); PCANC_07820 (RNA polymerase III subunit C3); PCANC_15536 (Uncharacterized protein); PCANC_18095 (TFIIB-type domain-containing protein); PCANC_12748 (Uncharacterized protein); PCANC_25470 (Uncharacterized protein); PCANC_18400 (DNA-directed RNA polymerase subunit); PCANC_20455 (Uncharacterized protein); PCANC_16227 (Uncharacterized protein); PCANC_18298 (HTH myb-type domain-containing protein); PCANC_20342 (Uncharacterized protein); PCANC_16341 (DNA-directed RNA polymerase subunit beta); PCANC_13129 (Uncharacterized protein); PCANC_04988 (Uncharacterized protein); PCANC_09715 (TFIIB-type domain-containing protein); PCANC_07104 (Uncharacterized protein); PCANC_08187 (TFIIS-type domain-containing protein); PCANC_06090 (Uncharacterized protein); PCANC_00284 (Uncharacterized protein)
RNA polymerase III complex: PCANC_01038 (Uncharacterized protein); PCANC_24171 (RNA_pol_Rpb1_1 domain-containing protein); PCANC_07820 (RNA polymerase III subunit C3); PCANC_15536 (Uncharacterized protein); PCANC_12748 (Uncharacterized protein); PCANC_20455 (Uncharacterized protein); PCANC_20342 (Uncharacterized protein); PCANC_16341 (DNA-directed RNA polymerase subunit beta); PCANC_07104 (Uncharacterized protein); PCANC_00284 (Uncharacterized protein)
Mixed, incl. RNA polymerase Rpb4, and RNA polymerase Rpc34-like: PCANC_01038 (Uncharacterized protein); PCANC_07820 (RNA polymerase III subunit C3); PCANC_15536 (Uncharacterized protein); PCANC_12748 (Uncharacterized protein); PCANC_20455 (Uncharacterized protein)
RNA polymerase III complex, and Transcription factor TFIIIB complex: PCANC_19743 (DNA-directed RNA polymerase subunit beta); PCANC_20021 (HTH myb-type domain-containing protein); PCANC_22680 (Uncharacterized protein); PCANC_24198 (Uncharacterized protein); PCANC_18400 (DNA-directed RNA polymerase subunit); PCANC_16227 (Uncharacterized protein); PCANC_13129 (Uncharacterized protein); PCANC_04988 (Uncharacterized protein); PCANC_09715 (TFIIB-type domain-containing protein); PCANC_08187 (TFIIS-type domain-containing protein); PCANC_06090 (Uncharacterized protein)
Mixed, incl. RNA polymerase Rpb4, and RNA polymerase Rpc34-like: PCANC_22680 (Uncharacterized protein); PCANC_24198 (Uncharacterized protein); PCANC_16227 (Uncharacterized protein); PCANC_04988 (Uncharacterized protein); PCANC_06090 (Uncharacterized protein)
RNA polymerase I complex, and RNA polymerase I core binding: PCANC_21430 (Uncharacterized protein); PCANC_09761 (DNA-directed RNA polymerase subunit beta); PCANC_15143 (DNA-directed RNA polymerase subunit); PCANC_01853 (BTB domain-containing protein); PCANC_27885 (Uncharacterized protein); PCANC_24471 (RPA43_OB domain-containing protein); PCANC_18403 (RNA_pol_Rpb1_1 domain-containing protein); PCANC_26010 (Uncharacterized protein); PCANC_19416 (Uncharacterized protein); PCANC_20690 (RNA_pol_L_2 domain-containing protein); PCANC_18718 (Uncharacterized protein); PCANC_22866 (RPOLD domain-containing protein); PCANC_19254 (RPOLD domain-containing protein); PCANC_18058 (RNA_pol_Rpb2_6 domain-containing protein); PCANC_14908 (Uncharacterized protein); PCANC_09987 (DNA-directed RNA polymerases I, II, and III subunit RPABC3); PCANC_06742 (Uncharacterized protein); PCANC_05569 (DNA-directed RNA polymerase subunit); PCANC_08139 (Uncharacterized protein); PCANC_08439 (RNA_pol_Rpb2_6 domain-containing protein); PCANC_00870 (Uncharacterized protein)
RNA polymerase I complex: PCANC_21430 (Uncharacterized protein); PCANC_15143 (DNA-directed RNA polymerase subunit); PCANC_27885 (Uncharacterized protein); PCANC_24471 (RPA43_OB domain-containing protein); PCANC_19416 (Uncharacterized protein); PCANC_20690 (RNA_pol_L_2 domain-containing protein); PCANC_22866 (RPOLD domain-containing protein); PCANC_14908 (Uncharacterized protein); PCANC_09987 (DNA-directed RNA polymerases I, II, and III subunit RPABC3); PCANC_08139 (Uncharacterized protein); PCANC_00870 (Uncharacterized protein)
RNA polymerase I complex: PCANC_24471 (RPA43_OB domain-containing protein); PCANC_19416 (Uncharacterized protein); PCANC_20690 (RNA_pol_L_2 domain-containing protein); PCANC_09987 (DNA-directed RNA polymerases I, II, and III subunit RPABC3); PCANC_08139 (Uncharacterized protein); PCANC_00870 (Uncharacterized protein)
RNA polymerase I complex: PCANC_09761 (DNA-directed RNA polymerase subunit beta); PCANC_01853 (BTB domain-containing protein); PCANC_18718 (Uncharacterized protein); PCANC_06742 (Uncharacterized protein); PCANC_05569 (DNA-directed RNA polymerase subunit)
Transcription factor TFIIIC complex: PCANC_20726 (Uncharacterized protein); PCANC_08300 (Uncharacterized protein); PCANC_08330 (Uncharacterized protein); PCANC_21343 (Uncharacterized protein); PCANC_03748 (TFIIIC_sub6 domain-containing protein)
GPN-loop GTPase: PCANC_10348 (GPN-loop GTPase 3); PCANC_07445 (GPN-loop GTPase); PCANC_19100 (GPN-loop GTPase 2); PCANC_00862 (GPN-loop GTPase 3); PCANC_00597 (Uncharacterized protein)
Nem1-Spo7 phosphatase complex: PCANC_26887 (Uncharacterized protein); PCANC_24783 (FCP1 homology domain-containing protein); PCANC_22233 (Uncharacterized protein); PCANC_10937 (FCP1 homology domain-containing protein); PCANC_08811 (FCP1 homology domain-containing protein); PCANC_13633 (Uncharacterized protein)
Mixed, incl. Protein of unknown function DUF604, and CPSF6/7 family: PCANC_27627 (Uncharacterized protein); PCANC_19475 (RRM domain-containing protein); PCANC_17480 (RRM domain-containing protein); PCANC_05486 (Uncharacterized protein); PCANC_28419 (Uncharacterized protein); PCANC_26902 (Uncharacterized protein); PCANC_19551 (Uncharacterized protein); PCANC_13214 (Uncharacterized protein); PCANC_10114 (Uncharacterized protein); PCANC_13717 (Uncharacterized protein); PCANC_08690 (Uncharacterized protein)
beta-1,3-galactosyltransferase activity, and Nucleolar protein 8, RNA recognition motif: PCANC_27627 (Uncharacterized protein); PCANC_19475 (RRM domain-containing protein); PCANC_05486 (Uncharacterized protein); PCANC_19551 (Uncharacterized protein); PCANC_08690 (Uncharacterized protein)
Mixed, incl. Mitochondrial transcription initiation, and SprT-like: PCANC_24852 (DNA-directed RNA polymerase); PCANC_13557 (HIT domain-containing protein); PCANC_24531 (Uncharacterized protein); PCANC_17403 (SprT-like domain-containing protein); PCANC_17076 (BZIP domain-containing protein); PCANC_00377 (Uncharacterized protein); PCANC_10195 (HMG box domain-containing protein); PCANC_08244 (HMG box domain-containing protein); PCANC_23216 (rRNA adenine N(6)-methyltransferase); PCANC_19000 (rRNA adenine N(6)-methyltransferase); PCANC_19479 (HIT domain-containing protein); PCANC_13137 (DNA-directed RNA polymerase); PCANC_14026 (SprT-like domain-containing protein); PCANC_04771 (SprT-like domain-containing protein); PCANC_00375 (Uncharacterized protein)
Mitochondrial transcription initiation: PCANC_24852 (DNA-directed RNA polymerase); PCANC_10195 (HMG box domain-containing protein); PCANC_08244 (HMG box domain-containing protein); PCANC_23216 (rRNA adenine N(6)-methyltransferase); PCANC_19000 (rRNA adenine N(6)-methyltransferase); PCANC_13137 (DNA-directed RNA polymerase)
SprT-like, and HIT domain: PCANC_13557 (HIT domain-containing protein); PCANC_17403 (SprT-like domain-containing protein); PCANC_19479 (HIT domain-containing protein); PCANC_14026 (SprT-like domain-containing protein); PCANC_04771 (SprT-like domain-containing protein)
Mixed, incl. Peptidyl-threonine modification, and PPIC-type PPIASE domain: PCANC_12428 (WD_REPEATS_REGION domain-containing protein); PCANC_08772 (WW domain-containing protein); PCANC_07638 (Protein kinase domain-containing protein); PCANC_00976 (Peptidyl-prolyl cis-trans isomerase); PCANC_26180 (Uncharacterized protein); PCANC_25727 (Uncharacterized protein); PCANC_05698 (Uncharacterized protein); PCANC_06499 (Protein kinase domain-containing protein); PCANC_04493 (WW domain-containing protein); PCANC_01984 (Protein kinase domain-containing protein)
Dual specificity tyrosine-phosphorylation-regulated kinase, and PPIC-type PPIASE domain: PCANC_08772 (WW domain-containing protein); PCANC_07638 (Protein kinase domain-containing protein); PCANC_00976 (Peptidyl-prolyl cis-trans isomerase); PCANC_04493 (WW domain-containing protein); PCANC_01984 (Protein kinase domain-containing protein)
mRNA decay by 5 to 3 exoribonuclease, and NUDIX hydrolase domain: PCANC_27168 (Sm domain-containing protein); PCANC_17163 (Uncharacterized protein); LSM4 (U6 snRNA-associated Sm-like protein LSm4); PCANC_10066 (Uncharacterized protein); PCANC_27781 (Uncharacterized protein); PCANC_16749 (NTP_transf_9 domain-containing protein); PCANC_04149 (Pyridox_oxase_2 domain-containing protein); PCANC_24283 (PAT1 domain-containing protein); PCANC_23497 (Nudix hydrolase domain-containing protein); PCANC_23623 (Nudix hydrolase domain-containing protein); PCANC_20420 (SOR_SNZ domain-containing protein); PCANC_09791 (NMT1 domain-containing protein); PCANC_18317 (DIS3-like exonuclease 2); PCANC_18142 (Uncharacterized protein); LSM5 (U6 snRNA-associated Sm-like protein LSm5); PCANC_17852 (Nudix hydrolase domain-containing protein); PCANC_11415 (Nudix hydrolase domain-containing protein); PCANC_17078 (XRN_M domain-containing protein); PCANC_14085 (Nudix hydrolase domain-containing protein); PCANC_14818 (Nudix hydrolase domain-containing protein); PCANC_10323 (SGNH_hydro domain-containing protein); PCANC_16180 (5'-3' exoribonuclease 1); PCANC_09970 (Uncharacterized protein); PCANC_14949 (Nudix hydrolase domain-containing protein); PCANC_08954 (NAD(P)H-hydrate epimerase); PCANC_00407 (Phos_pyr_kin domain-containing protein); PCANC_01001 (Uncharacterized protein); LSM8 (U6 snRNA-associated Sm-like protein LSm8); PCANC_26728 (Uncharacterized protein); PCANC_22345 (Nudix hydrolase domain-containing protein); PCANC_23022 (Uncharacterized protein); PCANC_17138 (Nudix hydrolase domain-containing protein); PCANC_17125 (DIS3-like exonuclease 2); PCANC_19920 (Sm domain-containing protein); LSM3-2 (U6 snRNA-associated Sm-like protein LSm3); PCANC_17272 (Uncharacterized protein); PCANC_15431 (SOR_SNZ domain-containing protein); PCANC_23643 (Uncharacterized protein); PCANC_16272 (Uncharacterized protein); PCANC_16659 (Nudix hydrolase domain-containing protein); PCANC_11490 (Uncharacterized protein); PCANC_15184 (PAT1 domain-containing protein); LSM1 (U6 snRNA-associated Sm-like protein LSm1); PCANC_01811 (U6 snRNA-associated Sm-like protein LSm2); PCANC_08630 (Sm domain-containing protein); LSM3-3 (U6 snRNA-associated Sm-like protein LSm3); PCANC_00837 (SGNH_hydro domain-containing protein); PCANC_15476 (5'-3' exoribonuclease 1); PCANC_12139 (Nudix hydrolase domain-containing protein); PCANC_06706 (Nudix hydrolase domain-containing protein); PCANC_04942 (Nudix hydrolase domain-containing protein); LSM1-2 (U6 snRNA-associated Sm-like protein LSm1); PCANC_04640 (NTP_transf_9 domain-containing protein); PCANC_04855 (NAD(P)H-hydrate epimerase); PCANC_04147 (5'-3' exoribonuclease)
mRNA decay by 5 to 3 exoribonuclease, and NUDIX hydrolase domain: PCANC_27168 (Sm domain-containing protein); LSM4 (U6 snRNA-associated Sm-like protein LSm4); PCANC_27781 (Uncharacterized protein); PCANC_16749 (NTP_transf_9 domain-containing protein); PCANC_24283 (PAT1 domain-containing protein); PCANC_23497 (Nudix hydrolase domain-containing protein); PCANC_18317 (DIS3-like exonuclease 2); PCANC_18142 (Uncharacterized protein); LSM5 (U6 snRNA-associated Sm-like protein LSm5); PCANC_17852 (Nudix hydrolase domain-containing protein); PCANC_11415 (Nudix hydrolase domain-containing protein); PCANC_17078 (XRN_M domain-containing protein); PCANC_14085 (Nudix hydrolase domain-containing protein); PCANC_14818 (Nudix hydrolase domain-containing protein); PCANC_16180 (5'-3' exoribonuclease 1); PCANC_09970 (Uncharacterized protein); PCANC_14949 (Nudix hydrolase domain-containing protein); PCANC_01001 (Uncharacterized protein); LSM8 (U6 snRNA-associated Sm-like protein LSm8); PCANC_22345 (Nudix hydrolase domain-containing protein); PCANC_23022 (Uncharacterized protein); PCANC_17138 (Nudix hydrolase domain-containing protein); PCANC_17125 (DIS3-like exonuclease 2); PCANC_19920 (Sm domain-containing protein); LSM3-2 (U6 snRNA-associated Sm-like protein LSm3); PCANC_17272 (Uncharacterized protein); PCANC_23643 (Uncharacterized protein); PCANC_16272 (Uncharacterized protein); PCANC_11490 (Uncharacterized protein); PCANC_15184 (PAT1 domain-containing protein); LSM1 (U6 snRNA-associated Sm-like protein LSm1); PCANC_01811 (U6 snRNA-associated Sm-like protein LSm2); PCANC_08630 (Sm domain-containing protein); LSM3-3 (U6 snRNA-associated Sm-like protein LSm3); PCANC_15476 (5'-3' exoribonuclease 1); PCANC_12139 (Nudix hydrolase domain-containing protein); PCANC_06706 (Nudix hydrolase domain-containing protein); PCANC_04942 (Nudix hydrolase domain-containing protein); LSM1-2 (U6 snRNA-associated Sm-like protein LSm1); PCANC_04640 (NTP_transf_9 domain-containing protein); PCANC_04147 (5'-3' exoribonuclease)
mRNA decay by 5 to 3 exoribonuclease, and NUDIX domain: PCANC_27168 (Sm domain-containing protein); LSM4 (U6 snRNA-associated Sm-like protein LSm4); PCANC_16749 (NTP_transf_9 domain-containing protein); PCANC_24283 (PAT1 domain-containing protein); PCANC_23497 (Nudix hydrolase domain-containing protein); PCANC_18142 (Uncharacterized protein); LSM5 (U6 snRNA-associated Sm-like protein LSm5); PCANC_17852 (Nudix hydrolase domain-containing protein); PCANC_17078 (XRN_M domain-containing protein); PCANC_14818 (Nudix hydrolase domain-containing protein); PCANC_09970 (Uncharacterized protein); PCANC_01001 (Uncharacterized protein); LSM8 (U6 snRNA-associated Sm-like protein LSm8); PCANC_22345 (Nudix hydrolase domain-containing protein); PCANC_23022 (Uncharacterized protein); PCANC_19920 (Sm domain-containing protein); LSM3-2 (U6 snRNA-associated Sm-like protein LSm3); PCANC_17272 (Uncharacterized protein); PCANC_16272 (Uncharacterized protein); PCANC_11490 (Uncharacterized protein); PCANC_15184 (PAT1 domain-containing protein); LSM1 (U6 snRNA-associated Sm-like protein LSm1); PCANC_01811 (U6 snRNA-associated Sm-like protein LSm2); PCANC_08630 (Sm domain-containing protein); LSM3-3 (U6 snRNA-associated Sm-like protein LSm3); PCANC_12139 (Nudix hydrolase domain-containing protein); PCANC_04942 (Nudix hydrolase domain-containing protein); LSM1-2 (U6 snRNA-associated Sm-like protein LSm1); PCANC_04640 (NTP_transf_9 domain-containing protein); PCANC_04147 (5'-3' exoribonuclease)
mRNA decay by 5 to 3 exoribonuclease: PCANC_27168 (Sm domain-containing protein); LSM4 (U6 snRNA-associated Sm-like protein LSm4); PCANC_16749 (NTP_transf_9 domain-containing protein); PCANC_24283 (PAT1 domain-containing protein); PCANC_18142 (Uncharacterized protein); LSM5 (U6 snRNA-associated Sm-like protein LSm5); PCANC_17078 (XRN_M domain-containing protein); PCANC_09970 (Uncharacterized protein); PCANC_01001 (Uncharacterized protein); LSM8 (U6 snRNA-associated Sm-like protein LSm8); PCANC_23022 (Uncharacterized protein); PCANC_19920 (Sm domain-containing protein); LSM3-2 (U6 snRNA-associated Sm-like protein LSm3); PCANC_17272 (Uncharacterized protein); PCANC_16272 (Uncharacterized protein); PCANC_11490 (Uncharacterized protein); PCANC_15184 (PAT1 domain-containing protein); LSM1 (U6 snRNA-associated Sm-like protein LSm1); PCANC_01811 (U6 snRNA-associated Sm-like protein LSm2); PCANC_08630 (Sm domain-containing protein); LSM3-3 (U6 snRNA-associated Sm-like protein LSm3); PCANC_04942 (Nudix hydrolase domain-containing protein); LSM1-2 (U6 snRNA-associated Sm-like protein LSm1); PCANC_04640 (NTP_transf_9 domain-containing protein); PCANC_04147 (5'-3' exoribonuclease)
